Riboflavin biosynthesis in Serpentinicella alkaliphila

Class: Cofactor biosynthesis. Proteins placed by automatic annotation (unreviewed entries).

Sub-pathway: 2-hydroxy-3-oxobutyl phosphate from D-ribulose 5-phosphate
Step 1 of 1: 3,4-dihydroxy-2-butanone-4-phosphate synthase (EC 4.1.99.12); GTP cyclohydrolase II (EC 3.5.4.25). Genes: ribBA (EDD79_10644, A0A4R2SZX8)
  D-ribulose 5-phosphate = (2S)-2-hydroxy-3-oxobutyl phosphate + formate + H(+) [RHEA:18457]
  GTP + 4 H2O = 2,5-diamino-6-hydroxy-4-(5-phosphoribosylamino)-pyrimidine + formate + 2 phosphate + 3 H(+) [RHEA:23704]

Sub-pathway: 5-amino-6-(D-ribitylamino)uracil from GTP
Step 2 of 4: diaminohydroxyphosphoribosylaminopyrimidine deaminase (EC 3.5.4.26); 5-amino-6-(5-phosphoribosylamino)uracil reductase (EC 1.1.1.193). Genes: EDD79_10646 (A0A4R2SXC1)
  2,5-diamino-6-hydroxy-4-(5-phosphoribosylamino)-pyrimidine + H2O + H(+) = 5-amino-6-(5-phospho-D-ribosylamino)uracil + NH4(+) [RHEA:21868]
  5-amino-6-(5-phospho-D-ribitylamino)uracil + NADP(+) = 5-amino-6-(5-phospho-D-ribosylamino)uracil + NADPH + H(+) [RHEA:17845]

Sub-pathway: riboflavin from 2-hydroxy-3-oxobutyl phosphate and 5-amino-6-(D-ribitylamino)uracil
Step 1 of 2: 6,7-dimethyl-8-ribityllumazine synthase (EC 2.5.1.78). Genes: ribH (EDD79_10643, A0A4R2T2T1)
  (2S)-2-hydroxy-3-oxobutyl phosphate + 5-amino-6-(D-ribitylamino)uracil = 6,7-dimethyl-8-(1-D-ribityl)lumazine + phosphate + 2 H2O + H(+) [RHEA:26152]
